Isopentenyl diphosphate biosynthesis via DXP pathway in Streptomyces smaragdinus

Class: Isoprenoid biosynthesis. Proteins placed by automatic annotation (unreviewed entries).

Sub-pathway: isopentenyl diphosphate from 1-deoxy-D-xylulose 5-phosphate
Step 1 of 6: 1-deoxy-D-xylulose-5-phosphate reductoisomerase (EC 1.1.1.267). Genes: dxr (SRB5_61660, A0A7K0CTB9)
  2-C-methyl-D-erythritol 4-phosphate + NADP(+) = 1-deoxy-D-xylulose 5-phosphate + NADPH + H(+) [RHEA:13717]
Step 2 of 6: 2-C-methyl-D-erythritol 4-phosphate cytidylyltransferase (EC 2.7.7.60). Genes: ispD (SRB5_32370, A0A7K0CI39)
  2-C-methyl-D-erythritol 4-phosphate + CTP + H(+) = 4-CDP-2-C-methyl-D-erythritol + diphosphate [RHEA:13429]
Step 3 of 6: 4-(cytidine 5'-diphospho)-2-C-methyl-D-erythritol kinase (EC 2.7.1.148). Genes: ispE (SRB5_67690, A0A7K0CT01)
  4-CDP-2-C-methyl-D-erythritol + ATP = 4-CDP-2-C-methyl-D-erythritol 2-phosphate + ADP + H(+) [RHEA:18437]
Step 4 of 6: 2-C-methyl-D-erythritol 2,4-cyclodiphosphate synthase (EC 4.6.1.12). Genes: ispF (SRB5_32360, A0A7K0CHY4)
  4-CDP-2-C-methyl-D-erythritol 2-phosphate = 2-C-methyl-D-erythritol 2,4-cyclic diphosphate + CMP [RHEA:23864]
Step 5 of 6: (E)-4-hydroxy-3-methylbut-2-enyl-diphosphate synthase (flavodoxin) (EC 1.17.7.3). Genes: ispG (SRB5_61680, A0A7K0CR70)
  (2E)-4-hydroxy-3-methylbut-2-enyl diphosphate + oxidized [flavodoxin] + H2O + 2 H(+) = 2-C-methyl-D-erythritol 2,4-cyclic diphosphate + reduced [flavodoxin] [RHEA:43604]
Step 6 of 6: 4-hydroxy-3-methylbut-2-enyl diphosphate reductase (EC 1.17.7.4). Genes: ispH2 (SRB5_36250, A0A7K0CJ26)
  dimethylallyl diphosphate + 2 oxidized [2Fe-2S]-[ferredoxin] + H2O = (2E)-4-hydroxy-3-methylbut-2-enyl diphosphate + 2 reduced [2Fe-2S]-[ferredoxin] + 2 H(+) [RHEA:24825]
  isopentenyl diphosphate + 2 oxidized [2Fe-2S]-[ferredoxin] + H2O = (2E)-4-hydroxy-3-methylbut-2-enyl diphosphate + 2 reduced [2Fe-2S]-[ferredoxin] + 2 H(+) [RHEA:24488]
